# RNA degradation - Candidatus Nitrosotenuis cloacae
KEGG pathway tah03018
Organism: Candidatus Nitrosotenuis cloacae (Prokaryotes > Archaea > Nitrososphaerota > Nitrosotenuis)
The steps and any description are KEGG's general ones. This genome's genes are matched to them by orthology.
Class: Genetic Information Processing > Folding, sorting and degradation

Genes
- SU86_004640: RNA-binding protein [K07573]
- SU86_003895: RNA-binding protein [K03679]
- SU86_003885: RNA-binding protein [K12589]
- SU86_003890: exonuclease [K11600]
- SU86_004375: enolase [K01689; EC 4.2.1.11]
- dnaK (SU86_006755): molecular chaperone DnaK [K04043]
